Organism: Helicobacter cholecystus. Proteins placed by automatic annotation (unreviewed entries).

Sub-pathway: (S)-dihydroorotate from bicarbonate
Step 1 of 3: carbamoyl-phosphate synthase (glutamine-hydrolyzing) (EC 6.3.5.5); glutaminase (EC 3.5.1.2). Genes: carA (CQA62_02945, A0A3D8IXB1)
  hydrogencarbonate + L-glutamine + 2 ATP + H2O = carbamoyl phosphate + L-glutamate + 2 ADP + phosphate + 2 H(+) [RHEA:18633]
  L-glutamine + H2O = L-glutamate + NH4(+) [RHEA:15889]
Step 1 of 3: carbamoyl-phosphate synthase (glutamine-hydrolyzing) (EC 6.3.5.5); carbamoyl-phosphate synthase (ammonia) (EC 6.3.4.16). Genes: carB (CQA62_05175, A0A3D8IU79)
  hydrogencarbonate + L-glutamine + 2 ATP + H2O = carbamoyl phosphate + L-glutamate + 2 ADP + phosphate + 2 H(+) [RHEA:18633]
  hydrogencarbonate + NH4(+) + 2 ATP = carbamoyl phosphate + 2 ADP + phosphate + 2 H(+) [RHEA:18029]
Step 2 of 3: aspartate carbamoyltransferase (EC 2.1.3.2). Genes: pyrB (CQA62_02180, A0A3D8IW41)
  carbamoyl phosphate + L-aspartate = N-carbamoyl-L-aspartate + phosphate + H(+) [RHEA:20013]
Step 3 of 3: dihydroorotase (EC 3.5.2.3). Genes: pyrC (CQA62_02220, A0A3D8IWZ7)
  (S)-dihydroorotate + H2O = N-carbamoyl-L-aspartate + H(+) [RHEA:24296]

Sub-pathway: orotate from (S)-dihydroorotate (quinone route)
Step 1 of 1: dihydroorotate dehydrogenase (quinone) (EC 1.3.5.2). Genes: CQA62_04605 (A0A3D8IUJ1)
  (S)-dihydroorotate + a quinone = orotate + a quinol [RHEA:30187]

Sub-pathway: UMP from orotate
Step 1 of 2: orotate phosphoribosyltransferase (EC 2.4.2.10). Genes: pyrE (CQA62_01930, A0A3D8IXZ9)
  orotidine 5'-phosphate + diphosphate = orotate + 5-phospho-alpha-D-ribose 1-diphosphate [RHEA:10380]
Step 2 of 2: orotidine-5'-phosphate decarboxylase (EC 4.1.1.23). Genes: CQA62_01740 (A0A3D8IY08)
  orotidine 5'-phosphate + H(+) = UMP + CO2 [RHEA:11596]

Pathway: UMP biosynthesis via de novo pathway (pyrimidine metabolism) in Helicobacter cholecystus.
